Chromatin organisation > nucleosome remodeling > SWR1 chromatin remodeling complex
Triticum aestivum, MapMan bin assignment (PLAZA 5.0)

Identifier: 12.4.4
Parent bin: Chromatin organisation > nucleosome remodeling
Child terms with annotated genes: Chromatin organisation > nucleosome remodeling > SWR1 chromatin remodeling complex > ATPase component PIE1 (3); Chromatin organisation > nucleosome remodeling > SWR1 chromatin remodeling complex > component SWC2 (3); Chromatin organisation > nucleosome remodeling > SWR1 chromatin remodeling complex > component SWC6 (3); Chromatin organisation > nucleosome remodeling > SWR1 chromatin remodeling complex > component ARP6 (4); Chromatin organisation > nucleosome remodeling > SWR1 chromatin remodeling complex > helicase component RVB (9); Chromatin organisation > nucleosome remodeling > SWR1 chromatin remodeling complex > methylation reader component MBD9 (7); Chromatin organisation > nucleosome remodeling > SWR1 chromatin remodeling complex > SWR1/NuA4-complexes shared module (12)

Chromatin organisation > nucleosome remodeling > SWR1 chromatin remodeling complex > ATPase component PIE1 (3):
LOC123149744 LOC123163189 LOC123170204

Chromatin organisation > nucleosome remodeling > SWR1 chromatin remodeling complex > component SWC2 (3):
LOC100037603 LOC123147682 LOC123167749

Chromatin organisation > nucleosome remodeling > SWR1 chromatin remodeling complex > component SWC6 (3):
- LOC123106877 (SWR1 complex subunit 6)
- LOC123111395 (SWR1 complex subunit 6)
- LOC123120488 (SWR1 complex subunit 6)

Chromatin organisation > nucleosome remodeling > SWR1 chromatin remodeling complex > component ARP6 (4):
LOC123138774, LOC123191085, LOC123055252, LOC123047451

Chromatin organisation > nucleosome remodeling > SWR1 chromatin remodeling complex > helicase component RVB (9):
- LOC123044426 (ruvB-like 2)
- LOC123052289 (ruvB-like 2)
- LOC123059914 (ruvB-like protein 1)
- LOC123068388 (ruvB-like protein 1)
- LOC123076932 (ruvB-like protein 1)
- LOC123087141 (ruvB-like protein 1)
- LOC123090820 (ruvB-like protein 1)
- LOC123095830 (ruvB-like protein 1)
- LOC123188113 (ruvB-like 2)

Chromatin organisation > nucleosome remodeling > SWR1 chromatin remodeling complex > methylation reader component MBD9 (7):
- LOC123127189 (methyl-CpG-binding domain-containing protein 9)
- LOC123117909 (uncharacterized LOC123117909)
- LOC123117840 (uncharacterized LOC123117840)
- LOC123136785 (methyl-CpG-binding domain-containing protein 9)
- LOC123087537 (uncharacterized LOC123087537)
- TraesCS4A03G0808900
- LOC123144275 (methyl-CpG-binding domain-containing protein 9)

Chromatin organisation > nucleosome remodeling > SWR1 chromatin remodeling complex > SWR1/NuA4-complexes shared module (12):
- LOC123087873 (transcription initiation factor TFIID subunit 14b)
- LOC123104760 (actin-related protein 4)
- LOC123065133 (SWR1-complex protein 4)
- LOC123142747 (SWR1-complex protein 4)
- LOC123122570 (actin-related protein 4)
- LOC123132616 (actin-related protein 4)
- LOC123113050 (actin-related protein 4)
- LOC123149312 (transcription initiation factor TFIID subunit 14b)
- LOC123136681 (actin-related protein 4)
- LOC123168893 (transcription initiation factor TFIID subunit 14b)
- LOC123144171 (actin-related protein 4)
- LOC123182821 (SWR1-complex protein 4)
